A KEGG organism pathway
Organism: Kingella potus (Prokaryotes > Bacteria > Betaproteobacteria > Kingella)
Genes are placed on KEGG's reference pathway by orthology. The organism may not use every step.

Reactions
S-Adenosyl-L-methionine => S-Adenosylmethioninamine. S-Adenosyl-L-methionine + H+ <=> S-Adenosylmethioninamine + CO2 (R00178, EC 4.1.1.50). Catalysed by S-adenosylmethionine decarboxylase: speD (LVJ84_09730).
S-Adenosylmethioninamine => 5'-Methylthioadenosine. S-Adenosylmethioninamine + Putrescine <=> 5'-Methylthioadenosine + Spermidine (R01920, EC 2.5.1.16). Catalysed by spermidine synthase: LVJ84_05425, LVJ84_07690.
5'-Methylthioadenosine => 5-Methylthio-D-ribose. 5'-Methylthioadenosine + H2O <=> Adenine + 5-Methylthio-D-ribose (R01401, EC 3.2.2.9). Catalysed by adenosylhomocysteine nucleosidase: LVJ84_02845.
L-Aspartate => 4-Phospho-L-aspartate. ATP + L-Aspartate <=> ADP + 4-Phospho-L-aspartate (R00480, EC 2.7.2.4). Catalysed by aspartate kinase: LVJ84_08285.
O-Succinyl-L-homoserine => L-Cystathionine. O-Succinyl-L-homoserine + L-Cysteine <=> L-Cystathionine + Succinate (R03260, EC 2.5.1.48). Catalysed by cystathionine gamma-synthase: LVJ84_03350.
L-Homocysteine => L-Methionine. 5-Methyltetrahydropteroyltri-L-glutamate + L-Homocysteine <=> Tetrahydropteroyltri-L-glutamate + L-Methionine (R04405, EC 2.1.1.14). Catalysed by 5-methyltetrahydropteroyltriglutamate--homocysteine methyltransferase: metE (LVJ84_13740).
S-Adenosyl-L-homocysteine => S-Ribosyl-L-homocysteine. S-Adenosyl-L-homocysteine + H2O <=> S-Ribosyl-L-homocysteine + Adenine (R00194, EC 3.2.2.9). Catalysed by adenosylhomocysteine nucleosidase: LVJ84_02845.
S-Ribosyl-L-homocysteine => L-Homocysteine. S-Ribosyl-L-homocysteine <=> (S)-4,5-Dihydroxypentane-2,3-dione + L-Homocysteine (R01291, EC 4.4.1.21). Catalysed by S-ribosylhomocysteine lyase: LVJ84_02850.
S-Adenosyl-L-methionine => S-Adenosyl-L-homocysteine. S-Adenosyl-L-methionine + DNA cytosine <=> S-Adenosyl-L-homocysteine + 5-Methylcytosine in DNA (R04858, EC 2.1.1.37). Catalysed by DNA (cytosine-5)-methyltransferase 1: LVJ84_00875, LVJ84_10325.
L-Serine <=> O-Acetyl-L-serine. L-Serine + Acetyl-CoA <=> O-Acetyl-L-serine + CoA (R00586, EC 2.3.1.30). Catalysed by serine O-acetyltransferase: cysE (LVJ84_11470).
O-Acetyl-L-homoserine => L-Homocysteine. O-Acetyl-L-homoserine + Thiosulfate + Thioredoxin + H+ <=> L-Homocysteine + Sulfite + Thioredoxin disulfide + Acetate (R02026). Catalysed by cystathionine gamma-synthase: LVJ84_03350.
O-Acetyl-L-homoserine => L-Cystathionine. O-Acetyl-L-homoserine + L-Cysteine <=> L-Cystathionine + Acetate (R03217, EC 2.5.1.48). Catalysed by cystathionine gamma-synthase: LVJ84_03350.
O-Succinyl-L-homoserine => 2-Oxobutanoate. O-Succinyl-L-homoserine + H2O <=> 2-Oxobutanoate + Succinate + Ammonia (R00999, EC 2.5.1.48). Catalysed by cystathionine gamma-synthase: LVJ84_03350.
gamma-L-Glutamyl-L-2-aminobutyrate => Ophthalmate. ATP + gamma-L-Glutamyl-L-2-aminobutyrate + Glycine <=> ADP + Orthophosphate + Ophthalmate (R10994, EC 6.3.2.3). Catalysed by glutathione synthase: gshB (LVJ84_02615).
O-Succinyl-L-homoserine => L-Homocysteine. O-Succinyl-L-homoserine + Hydrogen sulfide <=> L-Homocysteine + Succinate (R01288, EC 2.5.1.48). Catalysed by cystathionine gamma-synthase: LVJ84_03350.
3-Sulfino-L-alanine => 3-Sulfinylpyruvate. 3-Sulfino-L-alanine + 2-Oxoglutarate <=> 3-Sulfinylpyruvate + L-Glutamate (R02619, EC 2.6.1.1). Catalysed by aspartate aminotransferase: LVJ84_07785.
L-Cysteine <=> Mercaptopyruvate. L-Cysteine + 2-Oxoglutarate <=> Mercaptopyruvate + Glutamate (R00896, EC 2.6.1.1). Catalysed by aspartate aminotransferase: LVJ84_07785.
L-Cysteate <=> 3-Sulfopyruvate. L-Cysteate + 2-Oxoglutarate <=> 3-Sulfopyruvate + L-Glutamate (R02433, EC 2.6.1.1). Catalysed by aspartate aminotransferase: LVJ84_07785.
L-Cysteine <=> D-Cysteine (R00903, EC 5.1.1.10). Catalysed by amino-acid racemase: LVJ84_07160.
O-Phospho-L-serine <=> 3-Phosphonooxypyruvate. O-Phospho-L-serine + 2-Oxoglutarate <=> 3-Phosphonooxypyruvate + L-Glutamate (R04173, EC 2.6.1.52). Catalysed by phosphoserine aminotransferase: serC (LVJ84_09235).
L-Methionine S-oxide => L-Methionine. L-Methionine + Thioredoxin disulfide + H2O <=> L-Methionine S-oxide + Thioredoxin (R02025, EC 1.8.4.14). Catalysed by L-methionine (R)-S-oxide reductase: LVJ84_12190.
(2R)-3-Sulfolactate <=> 3-Sulfopyruvate. (2R)-3-Sulfolactate + NAD+ <=> 3-Sulfopyruvate + NADH + H+ (R07136, EC 1.1.1.37). Catalysed by malate dehydrogenase: LVJ84_03670.

Compounds on the reference map, across all species
S-Adenosyl-L-methionine; S-Adenosyl-L-homocysteine; Pyruvate; L-Alanine; L-Aspartate; Glutathione; Sulfate; L-Serine; L-Methionine; Sulfite; L-Cysteine; 2-Oxobutanoate; L-Homocysteine; 5'-Methylthioadenosine; 3-Phospho-D-glycerate; L-Homoserine; Hydrogen sulfide; Methanethiol; L-Aspartate 4-semialdehyde; L-Cystine; L-Cysteate; 3-Sulfino-L-alanine; D-Cysteine; Mercaptopyruvate; O-Acetyl-L-serine; O-Phospho-L-serine; O-Acetyl-L-homoserine; O-Succinyl-L-homoserine; S-Adenosylmethioninamine; 4-Methylthio-2-oxobutanoic acid; 1-Aminocyclopropane-1-carboxylate; L-Homocystine; Thiocysteine; Dehydroalanine; L-Cystathionine; (S)-2-Aminobutanoate; L-Methionine S-oxide; 4-Phospho-L-aspartate; 5-Methylthio-D-ribose; N-Formylmethionine; 3-Phosphonooxypyruvate; S-Inosyl-L-homocysteine; S-Ribosyl-L-homocysteine; S-Methyl-5-thio-D-ribose 1-phosphate; S-Methyl-5-thio-D-ribulose 1-phosphate; Nicotianamine; Aminoacyl-L-methionine; S-Glutathionyl-L-cysteine; 3-Sulfinylpyruvate; 3-Sulfopyruvate; 3-Mercaptolactate; S-Sulfo-L-cysteine; Ethylene; 3-(Methylthio)propanoate; Sulfur dioxide; 1-Deoxy-D-xylulose 5-phosphate; HSO3-; (S)-3-Sulfolactate; (2R)-3-Sulfolactate; 1,2-Dihydroxy-5-(methylthio)pent-1-en-3-one; 2,3-Diketo-5-methylthiopentyl-1-phosphate; 2-Hydroxy-3-keto-5-methylthiopentenyl-1-phosphate; N-Acyl-L-homoserine lactone; 5'-S-Methyl-5'-thioinosine; gamma-L-Glutamyl-L-2-aminobutyrate; Ophthalmate; S-Methyl-1-thio-D-xylulose 5-phosphate

The pathway described above: Cysteine and methionine metabolism - Kingella potus
KEGG pathway kpot00270
Class: Metabolism > Amino acid metabolism

Cysteine and methionine are sulfur-containing amino acids. Cysteine is synthesized from serine through different pathways in different organism groups. In bacteria and plants, cysteine is converted from serine (via acetylserine) by transfer of hydrogen sulfide. In animals, methionine-derived homocysteine is used as sulfur source and its condensation product with serine (cystathionine) is converted to cysteine. Cysteine is metabolized to pyruvate in multiple routes. Methionine is an essential amino acid, which animals cannot synthesize. In bacteria and plants, methionine is synthesized from aspartate. S-Adenosylmethionine (SAM), synthesized from methionine and ATP, is a methyl group donor in many important transfer reactions including DNA methylation for regulation of gene expression. SAM may also be used to regenerate methionine in the methionine salvage pathway.

Related pathways
Glycolysis / Gluconeogenesis; Alanine, aspartate and glutamate metabolism; Glycine, serine and threonine metabolism; Valine, leucine and isoleucine biosynthesis; Glutathione metabolism; Pyruvate metabolism; Propanoate metabolism; Pantothenate and CoA biosynthesis; Terpenoid backbone biosynthesis; Sulfur metabolism
